Organism: Staphylococcus massiliensis S46. Proteins placed by automatic annotation (unreviewed entries).

Member. Genes: C273_06972 (K9B1X5)
  2 a quinol + O2 = 2 a quinone + 2 H2O [RHEA:55376]

Pathway: oxidative phosphorylation (energy metabolism) in Staphylococcus massiliensis S46.
